Organism: Gluconobacter kanchanaburiensis NBRC 103587. Proteins placed by automatic annotation (unreviewed entries).

Sub-pathway: 5-aminolevulinate from glycine
Step 1 of 1: 5-aminolevulinate synthase (EC 2.3.1.37). Genes: GKA01_00340 (A0A511BAJ2)
  succinyl-CoA + glycine + H(+) = 5-aminolevulinate + CO2 + CoA [RHEA:12921]

Sub-pathway: coproporphyrinogen-III from 5-aminolevulinate
Step 1 of 4: porphobilinogen synthase (EC 4.2.1.24). Genes: hemB (GKA01_18920, A0A511B8C3)
  2 5-aminolevulinate = porphobilinogen + 2 H2O + H(+) [RHEA:24064]
Step 2 of 4: hydroxymethylbilane synthase (EC 2.5.1.61). Genes: hemC (GKA01_02880, A0A511B636)
  4 porphobilinogen + H2O = hydroxymethylbilane + 4 NH4(+) [RHEA:13185]
Step 4 of 4: uroporphyrinogen decarboxylase (EC 4.1.1.37). Genes: hemE (GKA01_07410, A0A511B594)
  uroporphyrinogen III + 4 H(+) = coproporphyrinogen III + 4 CO2 [RHEA:19865]

Sub-pathway: protoporphyrinogen-IX from coproporphyrinogen-III (O2 route)
Step 1 of 1: coproporphyrinogen oxidase (EC 1.3.3.3). Genes: hemF (GKA01_02990, A0A511B5W9)
  coproporphyrinogen III + O2 + 2 H(+) = protoporphyrinogen IX + 2 CO2 + 2 H2O [RHEA:18257]

Sub-pathway: protoporphyrin-IX from protoporphyrinogen-IX
Step 1 of 1. Genes: GKA01_07430 (A0A511B537)
  protoporphyrinogen IX + 3 A = protoporphyrin IX + 3 AH2 [RHEA:62000]

Pathway: protoporphyrin-IX biosynthesis (porphyrin-containing compound metabolism) in Gluconobacter kanchanaburiensis NBRC 103587.
